AGORA2 Anaerococcus hydrogenalis ACS 025 V Sch4: Vitamin B6 metabolism
Organism: Anaerococcus hydrogenalis ACS 025 V Sch4
8 reactions and 5 genes.

- D-Erythrose 4-phosphate + H2O + NAD+ <=> 4-Phospho-D-erythronate + 2 H+ + NADH in the cytosol. Erythrose 4-phosphate dehydrogenase (EC 1.2.1.72), encoded by HMPREF9246_RS03020. MetaNetX MNXR1822.
- NAD+ + O-Phospho-4-hydroxy-L-threonine <=> 2-Amino-3-oxo-4-phosphonooxybutyrate + H+ + NADH in the cytosol. NAD-dependent threonine 4-phosphate dehydrogenase (EC 1.1.1.262), encoded by (pdxA or HMPREF9246_RS00805) or (pdxA or HMPREF9246_RS00805). MetaNetX MNXR85368.
- 2-Amino-3-oxo-4-phosphonooxybutyrate + H+ => 3-Amino-2-oxopropyl phosphate + CO2 in the cytosol. 4-hydroxythreonine-4-phosphate dehydrogenase (EC 1.1.1.262), encoded by HMPREF9246_RS00805 or pdxA. MetaNetX MNXR85587.
- NAD+ + O-Phospho-4-hydroxy-L-threonine <=> 3-Amino-2-oxopropyl phosphate + CO2 + NADH in the cytosol. 4-(phosphonooxy)threonine:NAD oxidoreductase, encoded by HMPREF9246_RS00805 or pdxA.
- Glyceraldehyde 3-phosphate + L-glutamine + D-ribulose 5-phosphate(2-) => L-glutamate + 3 H2O + H+ + phosphate + Pyridoxal 5-phosphate in the cytosol. Pyridoxine biosynthesis glutamine amidotransferase (EC 2.4.2.-), encoded by HMPREF9246_RS04070. MetaNetX MNXR79873.
- ATP + Pyridoxamine => ADP + H+ + Pyridoxamine 5-phosphate in the cytosol. Pyridoxamine Kinase (EC 2.7.1.35), encoded by HMPREF9246_RS06905. Rhea 25107; KEGG R02493; MetaNetX MNXR103357.
- ATP + Pyridoxal => ADP + H+ + Pyridoxal 5-phosphate in the cytosol. Pyridoxal Kinase (EC 2.7.1.35), encoded by HMPREF9246_RS06905. Rhea 10227; KEGG R00174; MetaNetX MNXR103361.
- ATP + Pyridoxine => ADP + H+ + Pyridoxine 5-phosphate in the cytosol. Pyridoxine Kinase (EC 2.7.1.35), encoded by HMPREF9246_RS06905. Rhea 25111; KEGG R01909; MetaNetX MNXR103362.